Redox homeostasis > enzymatic reactive oxygen scavenging > superoxide dismutase activities
Acer truncatum, MapMan bin assignment (PLAZA 5.0)

Identifier: 10.2.1
Parent bin: Redox homeostasis > enzymatic reactive oxygen scavenging
Child terms with annotated genes: Redox homeostasis > enzymatic reactive oxygen scavenging > superoxide dismutase activities > iron superoxide dismutase (FSD) (3); Redox homeostasis > enzymatic reactive oxygen scavenging > superoxide dismutase activities > manganese superoxide dismutase (MSD) (1); Redox homeostasis > enzymatic reactive oxygen scavenging > superoxide dismutase activities > copper/zinc superoxide dismutase (CSD) (4); Redox homeostasis > enzymatic reactive oxygen scavenging > superoxide dismutase activities > copper chaperone (CCS) (6)

Redox homeostasis > enzymatic reactive oxygen scavenging > superoxide dismutase activities > iron superoxide dismutase (FSD) (3):
- Atru.chr6.1967
- Atru.chr6.138
- Atru.chr11.1096

Redox homeostasis > enzymatic reactive oxygen scavenging > superoxide dismutase activities > manganese superoxide dismutase (MSD) (1):
Atru.chr12.168

Redox homeostasis > enzymatic reactive oxygen scavenging > superoxide dismutase activities > copper/zinc superoxide dismutase (CSD) (4):
- Atru.chr3.3514
- Atru.chr2.627
- Atru.chr9.2566
- Atru.chr3.3507

Redox homeostasis > enzymatic reactive oxygen scavenging > superoxide dismutase activities > copper chaperone (CCS) (6):
- Atru.chr3.15
- Atru.chr7.434
- Atru.chr9.1492
- Atru.chr1.3076
- Atru.chr5.2888
- Atru.chr3.3516
